# Protein biosynthesis > ribosome biogenesis > large ribosomal subunit (LSU) > LSU processome > pre-60S ribosomal subunit nuclear export > NOC export complexes > component NOC1/SWA2

Organism: Brassica napus
Source: MapMan bin assignment (PLAZA 5.0)

Genes assigned to this bin (2):
- C06p46800
- A07p38620

Identifier: 17.1.2.2.2.1.1
Parent bin: Protein biosynthesis > ribosome biogenesis > large ribosomal subunit (LSU) > LSU processome > pre-60S ribosomal subunit nuclear export > NOC export complexes
